Pathway: Homologous recombination - Pseudomonas viridinivis
KEGG pathway pvii03440
Organism: Pseudomonas viridinivis (Prokaryotes > Bacteria > other Gammaproteobacteria > Pseudomonas)
Derived from the reference map by orthology, which does not show that the pathway is active here.
Only part of this genome's gene assignments is listed here.
Class: Genetic Information Processing > Replication and repair

[Genes]
  pnp (AABC73_04585): polyribonucleotide nucleotidyltransferase [K00962; EC 2.7.7.8]
  ruvC (AABC73_07450): crossover junction endodeoxyribonuclease RuvC [K01159; EC 3.1.21.10]
  polA (AABC73_27970): DNA polymerase I [K02335; EC 2.7.7.7]
  dnaE (AABC73_07195): DNA polymerase III subunit alpha [K02337; EC 2.7.7.7]
  dnaN (AABC73_00010): DNA polymerase III subunit beta [K02338; EC 2.7.7.7]
  dnaX (AABC73_08970): DNA polymerase III subunit gamma/tau [K02343; EC 2.7.7.7]
  recA (AABC73_07300): recombination protein RecA [K03553]
  recX (AABC73_07305): regulatory protein [K03565]
  recO (AABC73_22955): DNA repair protein RecO (recombination protein O) [K03584]
  recN (AABC73_04465): DNA repair protein RecN (Recombination protein N) [K03631]
  recG (AABC73_28110): ATP-dependent DNA helicase RecG [K03655; EC 5.6.2.4]
  recJ (AABC73_06530): single-stranded-DNA-specific exonuclease [K07462; EC 3.1.-.-]
